One subsystem of EMBL GEMs Demetria terragena DSM 11295, a genome-scale metabolic model of Demetria terragena DSM 11295: 5 reactions and 3 genes.
The model file names no subsystems; reactions are grouped by the subsystem or pathway that their identifiers have in BiGG, VMH, KEGG or MetaCyc, so a group may be only a fragment of its pathway.

1. Acetyl CoA C acyltransferase  decanoyl CoA, EC 2.3.1.16
   Acetyl-CoA + Decanoyl CoA <=> 3-Oxododecanoyl-CoA + CoA  (cytosol)
   Genes: WP_018158259.1

2. Acetyl CoA C acyltransferase  dodecanoyl CoA
   Acetyl-CoA + Dodecanoyl CoA n C120CoA <=> 3-Oxotetradecanoyl-CoA + CoA  (cytosol)
   Genes: WP_018158259.1

3. Acyl CoA dehydrogenase  2 methylbutnoyl CoA, EC 1.3.99.2
   O2 + 2 2-Methylbutanoyl-CoA => 2 H2O + 2 Trans-2-Methylbut-2-enoyl-CoA  (cytosol)
   Genes: WP_026180935.1

4. Acyl CoA dehydrogenase  decanoyl CoA, EC 1.1.1, 1.3.99.3
   NAD+ + Decanoyl CoA <=> Trans-Dec-2-enoyl-CoA + H+ + NADH  (cytosol)
   Genes: WP_026180935.1 or WP_051080130.1

5. Acyl CoA dehydrogenase  dodecanoyl CoA
   NAD+ + Dodecanoyl CoA n C120CoA <=> H+ + NADH + Trans Dodec 2 enoyl CoA  (cytosol)
   Genes: WP_026180935.1 or WP_051080130.1

Genes: WP_018158259.1, WP_026180935.1, WP_051080130.1

Subsystem: Lipids